Organism: Miscanthus sinensis
Source: MapMan bin assignment (PLAZA 5.0)

Nucleoporin (6):
Misin05G243200, Misin05G283600, Misin06G248400, Misin06G274900, Misin16G036400, Misin17G046300

Nucleoporin (2):
Misin07G484500 Misin08G276600

Nucleoporin (3):
Misin14G084900, Misin01G056200, Misin02G041100

MapMan bin: Protein translocation > nucleus > nucleocytoplasmic transport > nuclear pore complex (NPC) > nuclear basket
Identifier: 23.5.1.1.5
Parent bin: Protein translocation > nucleus > nucleocytoplasmic transport > nuclear pore complex (NPC)
Child terms with annotated genes: Protein translocation > nucleus > nucleocytoplasmic transport > nuclear pore complex (NPC) > nuclear basket > nucleoporin (NUP50) (6); Protein translocation > nucleus > nucleocytoplasmic transport > nuclear pore complex (NPC) > nuclear basket > nucleoporin (NUA) (2); Protein translocation > nucleus > nucleocytoplasmic transport > nuclear pore complex (NPC) > nuclear basket > nucleoporin (NUP1/NUP136) (3)
